# Steroid biosynthesis - Trinickia caryophylli
KEGG pathway tcar00100
Organism: Trinickia caryophylli (Prokaryotes > Bacteria > Betaproteobacteria > Trinickia)
The steps and any description are KEGG's general ones. This genome's genes are matched to them by orthology.
Class: Metabolism > Lipid metabolism

[Reactions]
- trans,trans-Farnesyl diphosphate => Presqualene diphosphate. 2 trans,trans-Farnesyl diphosphate <=> Diphosphate + Presqualene diphosphate (R00702, EC 2.5.1.21). Catalysed by farnesyl-diphosphate farnesyltransferase: U0034_09545.
- Presqualene diphosphate => Squalene. Presqualene diphosphate + NADPH + H+ <=> Diphosphate + Squalene + NADP+ (R02872, EC 2.5.1.21). Catalysed by farnesyl-diphosphate farnesyltransferase: U0034_09545.
